A KEGG organism pathway
Organism: Clupea harengus (Atlantic herring) (Eukaryotes > Animals > Fishes > other Teleostei)
Genes are placed on KEGG's reference pathway by orthology. The organism may not use every step.

Genes:
* dctn1b (105899595): dynactin subunit 1 isoform X1 [K04648]
* dctn1a (105903067): dynactin subunit 1a isoform X1 [K04648]
* actb1 (105910547): actin, cytoplasmic 1 [K05692]
* actb2 (122129504): actin, cytoplasmic 2 [K05692]
* mylz3 (105896638): myosin light chain 1 [K05738]
* myl1 (105908014): myosin light chain 1 [K05738]
* tnnc1b (105890642): troponin C, slow skeletal and cardiac muscles [K05865]
* 105893517: troponin C, slow skeletal and cardiac muscles [K05865]
* tnnc1a (105900145): troponin C, slow skeletal and cardiac muscles [K05865]
* tuba7l (105889199): tubulin, alpha 7 like [K07374]
* si:ch211-114n24.6 (105891343): tubulin alpha-1A chain [K07374]
* 105891352: tubulin alpha chain isoform X1 [K07374]
* 105891559: tubulin alpha chain [K07374]
* 105891560: tubulin alpha-1C chain-like [K07374]
* 105891561: tubulin alpha chain-like [K07374]
* 105901577: tubulin alpha-4A chain-like [K07374]
* 105901593: tubulin alpha-8 chain-like [K07374]
* 105901623: tubulin alpha-8 chain-like [K07374]
* 105901645: tubulin alpha-8 chain-like isoform X2 [K07374]
* tuba5 (105902216): tubulin alpha 5 [K07374]
* 105906822: tubulin alpha-1A chain [K07374]
* 105906823: tubulin alpha-1C chain-like [K07374]
* tuba8l2 (105911822): tubulin, alpha 8 like 2 [K07374]
* 105912193: tubulin alpha chain-like [K07374]
* 105912194: tubulin alpha chain [K07374]
* 105912195: tubulin alpha-1C chain [K07374]
* 116223838: tubulin alpha-4A chain-like [K07374]
* 122128532: tubulin alpha-4A chain-like [K07374]
* 122131143: tubulin alpha-8 chain-like [K07374]
* 122132751: tubulin alpha-8 chain-like [K07374]
* zgc:65894 (105891054): tubulin beta-4A chain [K07375]
* 105892060: tubulin beta chain-like [K07375]
* 105892839: tubulin beta-4B chain-like [K07375]
* 105893212: tubulin beta chain-like [K07375]
* 105893757: tubulin beta-4B chain [K07375]
* 105893764: tubulin beta chain-like [K07375]
* tubb5 (105894793): tubulin beta-5 chain [K07375]
* 105896635: tubulin beta-4 chain [K07375]
* tubb2 (105899252): tubulin beta-2A chain [K07375]
* tubb2b (105901187): tubulin beta-2b chain [K07375]
* tubb1 (105904141): tubulin beta-1 chain [K07375]
* 105906532: tubulin beta-3 chain [K07375]
* tubb4ba (105911102): beta-tubulin family protein [K07375]
* tubb1 (122131111): tubulin beta chain-like [K07375]
* tubb4bl (122132011): tubulin beta chain-like [K07375]
* myo3a (105889232): LOW QUALITY PROTEIN: myosin-IIIa [K08834; EC 2.7.11.1]
* myo3b (105903008): myosin-IIIb [K08834; EC 2.7.11.1]
* 116224392: myosin-IIIa-like [K08834; EC 2.7.11.1]
* 122130692: LOW QUALITY PROTEIN: myosin-IIIa-like [K08834; EC 2.7.11.1]
* 105905351: tropomyosin alpha-3 chain-like isoform X1 [K09290]
* tpm2 (122131999): tropomyosin beta chain isoform X1 [K09290]
* myl2b (105891597): myosin regulatory light chain 2 [K10351]
* myl2a (105902524): myosin regulatory light chain 2 [K10351]
* myh9b (105898721): myosin-9 isoform X1 [K10352]
* 105898778: myosin-10 isoform X1 [K10352]
* myh11b (105899879): myosin-11 isoform X1 [K10352]
* myh10 (105903420): myosin-10 isoform X1 [K10352]
* myh11a (105903449): myosin-11a isoform X1 [K10352]
* myh9a (105903450): myosin-9a isoform X1 [K10352]
* myo1d (105888723): unconventional myosin-Id [K10356]
* myo1ha (105889915): unconventional myosin-Ih [K10356]
* myo1g (105892140): LOW QUALITY PROTEIN: unconventional myosin-Ig [K10356]
* myo1hb (105892224): unconventional myosin-Ih [K10356]
* myo1f (105900853): unconventional myosin-If [K10356]
* myo1ca (105901055): unconventional myosin-Ic isoform X2 [K10356]
* myo1cb (105901420): myosin Ic, paralog b isoform X1 [K10356]
* myo1b (105908023): unconventional myosin-Ib isoform X3 [K10356]
* myo1eb (105908889): myosin IEb [K10356]
* myo5aa (105889164): unconventional myosin-Va isoform X1 [K10357]
* myo5ab (105892354): unconventional myosin-Va isoform X1 [K10357]
* myo5c (105892355): unconventional myosin-Vc [K10357]
* si:dkey-110c1.10 (105895048): unconventional myosin-Vb [K10357]
* myo5b (105908918): unconventional myosin-Vb isoform X1 [K10357]
* myo6b (105896000): myosin VIb isoform X1 [K10358]
* myo6a (105897049): myosin VIa [K10358]
* myo7aa (105907837): myosin VIIAa isoform X7 [K10359]
* myo9aa (105892877): unconventional myosin-IXAa [K10360]
* myo9bl (105900938): unconventional myosin-IXb [K10360]
* myo9b (122130305): unconventional myosin-IXb isoform X1 [K10360]
* myo15b (105888792): unconventional myosin-XV [K10361]
* myo15aa (105899900): unconventional myosin-XV [K10361]
* myo18b (105889426): unconventional myosin-XVIIIb isoform X1 [K10362]
* myo18aa (105890470): unconventional myosin-XVIIIa-like isoform X1 [K10362]
* myo18ab (105897181): unconventional myosin-XVIIIa isoform X1 [K10362]
* 105889722: F-actin-capping protein subunit alpha-2 [K10364]
* capza1b (105908131): F-actin-capping protein subunit alpha-1-like [K10364]
* capza1a (105908306): F-actin-capping protein subunit alpha-1a [K10364]
* capzb (105897928): F-actin-capping protein subunit beta isoform X1 [K10365]
* 105899037: F-actin-capping protein subunit beta-like isoform X1 [K10365]
* tnni1b (105907665): troponin I type 1b (skeletal, slow) [K10371]
* tnnt1 (105891782): troponin T, slow skeletal muscle [K10372]
* tpm1 (105905587): tropomyosin alpha-1 chain isoform X3 [K10373]
* tpma (105913318): tropomyosin alpha-1 chain [K10373]
* 105907060: tropomyosin 4 [K10375]
* tpm4a (122130194): tropomyosin 4 [K10375]
* tubg1 (105898629): tubulin gamma [K10389]
* tubd1 (105907822): tubulin delta [K10390]
* tube1 (105894868): tubulin epsilon [K10391]
* si:ch73-375g18.1 (105891448): kinesin family member 1 [K10392]
* kif1aa (105898250): kinesin family member 1 [K10392]
* kif1b (105899010): kinesin family member 1 [K10392]
* kif1ab (105899524): kinesin family member 1 [K10392]
* kif1ca (105906590): kinesin family member 1 [K10392]
* 105901189: kinesin-like protein KIF2A isoform X5 [K10393]
* kif3a (105904263): kinesin-like protein KIF3A isoform X3 [K10394]
* kif5c (105893070): kinesin heavy chain [K10396; EC 5.6.1.3]
* 105897245: kinesin-1 heavy chain isoform X1 [K10396; EC 5.6.1.3]
* kif5ab (105912174): kinesin heavy chain isoform X3 [K10396; EC 5.6.1.3]
* 105912597: kinesin heavy chain-like [K10396; EC 5.6.1.3]
* kif6 (105888534): kinesin family member 6/9 [K10397]
* kif9 (105889282): kinesin family member 6/9 [K10397]
* kif11 (105906116): kinesin family member 11 [K10398]
* kif15 (105905025): kinesin family member 15 [K10400]
* kif18a (105893097): kinesin family member 18A [K10401]
* kif20a (105892529): kinesin-like protein KIF20A isoform X1 [K10402]
* 105894797: kinesin-like protein KIF20A isoform X1 [K10402]
* kif20ba (105902269): kinesin-like protein KIF20B isoform X1 [K10402]
* kif20bb (105905392): kinesin-like protein KIF20B isoform X1 [K10402]
* zgc:56231 (116224374): kinesin-like protein KIF20A isoform X1 [K10402]
* kif22 (105909128): kinesin family member 22 [K10403]
* kif26aa (105896985): kinesin family member 26 [K10404]
* kif26ba (105911194): kinesin family member 26 [K10404]
* kifc1 (122130677): kinesin family member C1 (minus-end-directed kinesin ATPase) [K10405; EC 5.6.1.4]
* kifc3 (105888970): kinesin family member C2/C3 [K10406]
* si:ch211-257p13.3 (105899257): kinesin family member C2/C3 [K10406]
* klc1a (105890333): kinesin light chain [K10407]
* klc1b (105890930): kinesin light chain [K10407]
* klc3 (105899846): kinesin light chain [K10407]
* klc2 (105902955): kinesin light chain [K10407]
* 105909912: kinesin light chain [K10407]
* dnah9 (105888876): dynein axonemal heavy chain [K10408]
* 105889780: dynein axonemal heavy chain [K10408]
* dnah5l (105890149): dynein axonemal heavy chain [K10408]
* dnah12 (105890618): dynein axonemal heavy chain [K10408]
* 105895702: dynein axonemal heavy chain [K10408]
* dnah2 (105903092): dynein axonemal heavy chain [K10408]
* dnah3 (105903295): dynein axonemal heavy chain [K10408]
* dnah5 (105905474): dynein axonemal heavy chain [K10408]
* dnah9l (105906422): dynein axonemal heavy chain [K10408]
* dnah10 (105907537): dynein axonemal heavy chain [K10408]
* 105908585: dynein axonemal heavy chain [K10408]
* dnah7 (105908647): dynein axonemal heavy chain [K10408]
* dnah1 (105912155): dynein axonemal heavy chain [K10408]
* dnai1.2 (105902480): dynein axonemal intermediate chain 1 [K10409]
* dnali1 (105898213): dynein axonemal light intermediate chain 1 [K10410]
* dnal1 (105894929): dynein axonemal light chain 1 [K10411]
* 105912872: dynein axonemal light chain 4 [K10412]
* dync1h1 (105908298): cytoplasmic dynein 1 heavy chain 1 isoform X1 [K10413]
* dync2h1 (105909270): dynein cytoplasmic 2 heavy chain [K10414]
* dync1i1b (105891835): dynein cytoplasmic 1 intermediate chain [K10415]
* dync1i1a (105904926): dynein cytoplasmic 1 intermediate chain [K10415]
* dync1i2a (105907995): dynein cytoplasmic 1 intermediate chain [K10415]
* dync1i2b (105911839): dynein cytoplasmic 1 intermediate chain [K10415]
* 105904685: cytoplasmic dynein 1 light intermediate chain 1 isoform X1 [K10416]
* dync1li1 (105906335): cytoplasmic dynein 1 light intermediate chain 1 isoform X1 [K10416]
* dync1li2 (105907039): cytoplasmic dynein 1 light intermediate chain 2 isoform X1 [K10416]
* dync2li1 (105912460): dynein cytoplasmic 2 light intermediate chain [K10417]
* dynll2a (105897197): dynein light chain LC8-type [K10418]
* dynll1 (105898470): dynein light chain LC8-type [K10418]
* dynlrb1 (105912300): dynein light chain roadblock-type 1 [K10419]
* 122131981: dynein light chain roadblock-type 2 [K10419]
* dynlt1b (105899427): dynein light chain Tctex-type 1/3 [K10420]
* dynlt3 (122131711): dynein light chain Tctex-type 1/3 [K10420]
* dctn2 (105912290): dynactin 2 [K10424]
* dctn3 (105908902): dynactin 3 [K10425]
* dctn4 (105904365): dynactin 4 [K10426]
* dctn5 (105899917): dynactin 5 [K10427]
* dctn6 (105903147): dynactin 6 [K10428]
* 105903947: dynactin 6 [K10428]
* dnai2b (105893579): dynein axonemal intermediate chain 2 [K11143]
* tnnc2.1 (105890625): troponin C, skeletal muscle [K12042]
* tnnc2.2 (105890649): troponin C, skeletal muscle [K12042]
* 105900433: troponin I, fast skeletal muscle-like isoform X1 [K12043]
* 105904754: troponin I, fast skeletal muscle-like [K12043]
* 105904755: troponin I, fast skeletal muscle-like [K12043]
* 105904757: troponin I, fast skeletal muscle-like [K12043]
* 105904759: troponin I, fast skeletal muscle isoform X1 [K12043]
* tnnt2a (105889853): troponin T, cardiac muscle [K12045]
* tnnt2e (105897509): troponin T, cardiac muscle [K12045]
* tnnt2c (105900677): troponin T, cardiac muscle [K12045]
* tnnt2b (105907445): troponin T, cardiac muscle [K12045]
* tnnt2d (105913383): troponin T, cardiac muscle [K12045]
* 105904764: troponin T, fast skeletal muscle [K12046]
* tnnt3b (105906454): troponin T, fast skeletal muscle [K12046]
* acta2 (105893601): actin, aortic smooth muscle [K12313]
* acta1b (105888581): actin alpha 1, skeletal muscle b [K12314]
* actc2 (105892964): actin, alpha, cardiac muscle 2 [K12314]
* acte1 (105895662): beta-actin-like protein 2 [K12314]
* 105896556: actin, alpha cardiac muscle 2 [K12314]
* actc1a (105899437): actin, alpha cardiac muscle 1a [K12314]
* 105902989: actin, alpha cardiac muscle 1-like [K12314]
* acta1a (105907633): actin alpha 1, skeletal muscle a [K12314]
* actc1b (105908303): actin, alpha cardiac muscle [K12314]
* myo10l1 (105912081): myosin X [K12559]
* zgc:153867 (105897346): myosin light polypeptide 6 isoform X1 [K12751]
* 105909085: myosin regulatory light chain 5 [K12753]
* myl7 (105903590): myosin regulatory light chain 7 [K12754]
* myl9b (122130725): myosin regulatory light polypeptide 9b [K12755]
* 105906239: myosin regulatory light chain 10 [K12756]
* myl10 (105909148): myosin regulatory light chain 10 [K12756]
* myl12.1 (105894777): myosin, light chain 12, genome duplicate 1 [K12757]
* myl12.2 (122131787): myosin, light chain 12, genome duplicate 2 [K12757]
* mylpfb (105894042): myosin light chain, phosphorylatable, fast skeletal muscle b [K12758]
* mylpfa (105898763): myosin light chain, phosphorylatable, fast skeletal muscle a isoform X2 [K12758]
* hook3 (105902555): protein Hook homolog 3 isoform X2 [K16536]
* actr1b (105889177): actin related protein 1B [K16575]
* actr10 (105902098): actin-related protein 10 [K16576]
* bicdl1 (105891589): BICD family-like cargo adapter [K16756]
* bicdl2 (105895294): BICD family-like cargo adapter [K16756]
* kif23 (122131767): kinesin-like protein KIF23 [K17387]
* myo16 (105892976): myosin XVI [K17481]
* myh6 (105909580): myosin-6 [K17751]
* 105907324: kinesin family member 13 [K17914]
* kif13ba (105908330): kinesin family member 13 [K17914]
* kif13a (105911431): kinesin family member 13 [K17914]
* kif14 (105898336): kinesin family member 14 [K17915]
* kif16ba (105901559): kinesin family member 16B [K17916]
* kif25 (105891543): kinesin family member 25 [K18627]
* kif7 (105893028): kinesin-like protein kif7 [K18806]
* kif3b (105899029): kinesin family member 3B [K20196]
* kif3cb (105895736): kinesin family member 3C [K20197]
* kif3ca (105907289): kinesin family member 3C [K20197]
* kif17 (105900162): kinesin family member 17 [K20198]
* myo7ba (105898244): unconventional myosin-VIIb [K21868]
* myo7bb (105899518): unconventional myosin-VIIb isoform X1 [K21868]
* 105891160: kinesin-like protein KIF21A isoform X1 [K24185]
* kif21b (105898130): kinesin-like protein KIF21B isoform X2 [K24185]
* kif21a (105908721): LOW QUALITY PROTEIN: kinesin-like protein KIF21A [K24185]
* 105897644: myosin heavy chain, fast skeletal muscle-like [K24220]
* 105909373: myosin heavy chain, fast skeletal muscle [K24220]
* 116218990: myosin heavy chain, fast skeletal muscle-like [K24220]
* 122128821: myosin heavy chain, fast skeletal muscle-like [K24220]
* dnai3 (105907753): dynein axonemal intermediate chain 3 [K24722]
* dnai4 (105913151): dynein axonemal intermediate chain 4 [K24723]
* kifap3a (105910832): kinesin-associated protein 3 [K25388]
* 105903299: dynein light chain Tctex-type 2 [K25419]
* dynlt4 (105898672): dynein light chain Tctex-type 4 [K25420]
* dynlt5 (105891306): dynein light chain Tctex-type 5 [K25421]
* myo19 (105896071): myosin XIX [K25838]
* si:dkey-26i13.8 (105890311): kinesin family member 19 [K26157]
* kif19 (105893578): kinesin family member 19 [K26157]
* 116218767: kinesin family member 19 [K26157]

The pathway described above: Motor proteins - Clupea harengus (Atlantic herring)
KEGG pathway char04814
Class: Cellular Processes > Cell motility
